# Amino acid metabolism > degradation > arginine > urease accessory protein activities > urease accessory protein (ureG)

Organism: Prasinoderma coloniale
Source: MapMan bin assignment (PLAZA 5.0)

Genes assigned to this bin (1):
- PRCOL_00002216

Identifier: 4.2.1.3.3
Parent bin: Amino acid metabolism > degradation > arginine > urease accessory protein activities
